TTC7B: predicted functional interactions
Reactome functional interaction network. Organism: Homo sapiens.

TTC7B has a predicted functional interaction (classifier score) with PI4KA (0.95).